Fatty acids biosynthesis in Candidatus Melainabacteria bacterium

Genome GCA_016699165.1 (Other_Bacteria); 15 of 15 orthologous groups present.

- AccA, Acetyl-CoA carboxylase alpha subunit (COG0825; EC 6.4.1.2): IPG59_16705 (QQR56625.1, 323 aa)
- AccB, Biotin carboxyl carrier protein (COG0511): IPG59_21265 (QQR57479.1, 183 aa)
- AccC, Biotin carboxylase (COG0439; EC 6.3.4.14): IPG59_20280 (QQR57291.1, 365 aa)
- AccD, Acetyl-CoA carboxylase beta subunit (COG0777; EC 6.4.1.2): IPG59_16700 (QQR56624.1, 313 aa)
- FabD, Malonyl CoA-acyl carrier protein transacylase (COG0331; EC 2.3.1.39): IPG59_16125 (QQR56522.1, 311 aa)
- FabH, 3-oxoacyl-[acyl-carrier-protein] synthase III (COG0332; EC 2.3.1.41;EC 2.3.1.180): IPG59_07295 (QQR59286.1, 392 aa), IPG59_08945 (QQR59595.1, 332 aa)
- FabG, 3-oxoacyl-[acyl-carrier-protein] reductase (COG1028; EC 1.1.1.100): IPG59_05695 (QQR58986.1, 259 aa), IPG59_07110 (QQR59251.1, 2716 aa), IPG59_09635 (QQR59725.1, 228 aa), IPG59_10690 (QQR59921.1, 277 aa), IPG59_12050 (QQR55746.1, 261 aa), IPG59_13575 (QQR56033.1, 253 aa), IPG59_13910 (QQR56098.1, 278 aa), IPG59_15255 (QQR56356.1, 259 aa), IPG59_16175 (QQR56531.1, 259 aa), IPG59_16990 (QQR56682.1, 262 aa), IPG59_18420 (QQR56944.1, 264 aa), IPG59_19625 (QQR57169.1, 282 aa), IPG59_20005 (QQR57243.1, 268 aa)
- FabA, 3-hydroxymyristoyl/3-hydroxydecanoyl-[acyl carrier protein] dehydratase (COG0764; EC 4.2.1.59): IPG59_03100 (QQR58500.1, 166 aa)
- FabI, Enoyl-[acyl-carrier-protein] reductase (COG0623; EC 1.3.1.9): IPG59_05930 (QQR60157.1, 252 aa)
- FabB, 3-oxoacyl-[acyl-carrier-protein] synthase (COG0304; EC 2.3.1.41): IPG59_05685 (QQR58984.1, 417 aa), IPG59_05915 (QQR59029.1, 426 aa)
- PaaJ, Acetyl-CoA acetyltransferase (COG0183; EC 2.3.1.9): IPG59_06590 (QQR59153.1, 401 aa), IPG59_06615 (QQR59158.1, 400 aa), IPG59_12940 (QQR55915.1, 408 aa), IPG59_13280 (QQR55979.1, 404 aa), IPG59_16480 (QQR56586.1, 396 aa)
- FadB, 3-hydroxyacyl-CoA dehydrogenase (COG1250; EC 1.1.1.35): IPG59_00550 (QQR58010.1, 429 aa), IPG59_05205 (QQR58893.1, 392 aa), IPG59_12945 (QQR55916.1, 723 aa), IPG59_13285 (QQR55980.1, 719 aa), IPG59_19720 (QQR57188.1, 299 aa), IPG59_19800 (QQR57203.1, 729 aa)
- CaiD, Enoyl-CoA hydratase/carnithine racemase (COG1024; EC 4.2.1.17;EC 4.2.1.149): IPG59_00250 (QQR60112.1, 267 aa), IPG59_04635 (QQR58788.1, 368 aa), IPG59_12945 (QQR55916.1, 723 aa), IPG59_13285 (QQR55980.1, 719 aa), IPG59_17950 (QQR56860.1, 316 aa), IPG59_17955 (QQR56861.1, 257 aa), IPG59_17960 (QQR56862.1, 269 aa), IPG59_17990 (QQR56867.1, 261 aa), IPG59_19800 (QQR57203.1, 729 aa)
- CaiA, Acyl-CoA dehydrogenase (COG1960; EC 1.3.99.-): IPG59_01965 (QQR58282.1, 401 aa), IPG59_03160 (QQR60131.1, 638 aa), IPG59_03825 (QQR58637.1, 374 aa), IPG59_09315 (QQR60185.1, 394 aa), IPG59_10550 (QQR59896.1, 375 aa), IPG59_12330 (QQR55797.1, 569 aa), IPG59_13415 (QQR60219.1, 387 aa), IPG59_14255 (QQR56165.1, 668 aa), IPG59_18880 (QQR57030.1, 402 aa), IPG59_20885 (QQR57404.1, 385 aa)
- AcpP, Acyl carrier protein (COG0236): IPG59_00645 (QQR58028.1, 901 aa), IPG59_05690 (QQR58985.1, 79 aa), IPG59_07110 (QQR59251.1, 2716 aa)
